# Photosynthesis > photophosphorylation > chlororespiration > NADH dehydrogenase-like (NDH) complex > assembly and maintenance > Cpn60 chaperonin heterodimer > subunit beta

Organism: Eucalyptus grandis
Source: MapMan bin assignment (PLAZA 5.0)

Genes assigned to this bin (2):
- LOC104433762 (chaperonin 60 subunit beta 2, chloroplastic)
- LOC104453858 (chaperonin 60 subunit beta 4, chloroplastic)

Identifier: 1.1.8.1.6.2.2
Parent bin: Photosynthesis > photophosphorylation > chlororespiration > NADH dehydrogenase-like (NDH) complex > assembly and maintenance > Cpn60 chaperonin heterodimer
